Photosynthesis > photorespiration > glycine decarboxylase complex > lipoamide-containing component H-protein
Olea europaea, MapMan bin assignment (PLAZA 5.0)

Identifier: 1.3.4.4
Parent bin: Photosynthesis > photorespiration > glycine decarboxylase complex

Genes assigned to this bin (2):
- Oeu052669.1
- Oeu060351.1
